Glycolysis / Gluconeogenesis - Miscanthus floridulus
KEGG pathway mflo00010
Organism: Miscanthus floridulus (Eukaryotes > Plants > Monocots > Grass family)
Derived from the reference map by orthology, which does not show that the pathway is active here.
Class: Metabolism > Carbohydrate metabolism

Glycolysis is the process of converting glucose into pyruvate and generating small amounts of ATP (energy) and NADH (reducing power). It is a central pathway that produces important precursor metabolites: six-carbon compounds of glucose-6P and fructose-6P and three-carbon compounds of glycerone-P, glyceraldehyde-3P, glycerate-3P, phosphoenolpyruvate, and pyruvate. Acetyl-CoA, another important precursor metabolite, is produced by oxidative decarboxylation of pyruvate. When the enzyme genes of this pathway are examined in completely sequenced genomes, the reaction steps of three-carbon compounds from glycerone-P to pyruvate form a conserved core module, which is found in almost all organisms and which sometimes contains operon structures in bacterial genomes. Gluconeogenesis is a synthesis pathway of glucose from noncarbohydrate precursors. It is essentially a reversal of glycolysis with minor variations of alternative paths.

Glycolysis (Embden-Meyerhof pathway), glucose => pyruvate (module M00001, complete in this genome)
1) alpha-D-Glucose => alpha-D-Glucose 6-phosphate. ATP + alpha-D-Glucose <=> ADP + alpha-D-Glucose 6-phosphate (R01786, EC 2.7.1.1). Catalysed by hexokinase: 136450439, 136450561, 136451096, 136455066, 136456528, 136457121, 136511932, 136513222, 136513590, 136514069, 136514118, 136517053, 136517648, 136517786.
2) alpha-D-Glucose 6-phosphate <=> D-Fructose 6-phosphate (R13199, EC 5.3.1.9). Catalysed by glucose-6-phosphate isomerase: 136516865, 136542032, 136549914.
3) D-Fructose 6-phosphate => D-Fructose 1,6-bisphosphate. ATP + D-Fructose 6-phosphate <=> ADP + D-Fructose 1,6-bisphosphate (R00756, EC 2.7.1.11). Catalysed by 6-phosphofructokinase 1: 136450427, 136456510, 136461579, 136478877, 136489257, 136493114, 136493122, 136496857, 136501676, 136502326, 136513150, 136513218, 136516816, 136517985, 136518009, 136520115, 136520382, 136528204, 136539102, 136541951, 136551773.
4) D-Fructose 1,6-bisphosphate <=> Glycerone phosphate + D-Glyceraldehyde 3-phosphate (R01068, EC 4.1.2.13). Catalysed by fructose-bisphosphate aldolase, class I: 136450953, 136450985, 136467045, 136483570, 136486423, 136486486, 136504454, 136504590, 136507970, 136508029, 136520618, 136525249, 136527188.
5) Glycerone phosphate <=> D-Glyceraldehyde 3-phosphate. D-Glyceraldehyde 3-phosphate <=> Glycerone phosphate (R01015, EC 5.3.1.1). Catalysed by triosephosphate isomerase (TIM): 136450724, 136451632, 136456803, 136457769, 136457771, 136532104, 136532105, 136550070, 136550071.
6) D-Glyceraldehyde 3-phosphate <=> 3-Phospho-D-glyceroyl phosphate. D-Glyceraldehyde 3-phosphate + Orthophosphate + NAD+ <=> 3-Phospho-D-glyceroyl phosphate + NADH + H+ (R01061, EC 1.2.1.12). Catalysed by glyceraldehyde 3-phosphate dehydrogenase (phosphorylating): 136466696, 136475866, 136476656, 136477629, 136477633, 136511633, 136520287, 136520423, 136520518, 136529883.
7) 3-Phospho-D-glyceroyl phosphate <=> 3-Phospho-D-glycerate. ATP + 3-Phospho-D-glycerate <=> ADP + 3-Phospho-D-glyceroyl phosphate (R01512, EC 2.7.2.3). Catalysed by phosphoglycerate kinase: 136459220, 136459259, 136466693, 136475807, 136512290, 136516861, 136519398, 136525630, 136527608, 136536838.
8) 3-Phospho-D-glycerate <=> 2-Phospho-D-glycerate. 2-Phospho-D-glycerate <=> 3-Phospho-D-glycerate (R01518, EC 5.4.2.11, 5.4.2.12). Catalysed by 2,3-bisphosphoglycerate-dependent phosphoglycerate mutase: 136467733, 136467759, 136474871, 136475017, 136508609, 136522642, 136529402, 136531864, 136552181; 2,3-bisphosphoglycerate-independent phosphoglycerate mutase: 136450657, 136457247, 136531979, 136532601, 136532602, 136545350; 2,3-bisphosphoglycerate-dependent phosphoglycerate mutase: 136473174, 136500643.
9) 2-Phospho-D-glycerate <=> Phosphoenolpyruvate. 2-Phospho-D-glycerate <=> Phosphoenolpyruvate + H2O (R00658, EC 4.2.1.11). Catalysed by enolase 1/2/3: 136506501, 136519708, 136520247, 136520293, 136527442, 136534000, 136535163, 136535948, 136546125, 136551708.
10) Phosphoenolpyruvate => Pyruvate. ATP + Pyruvate <=> ADP + Phosphoenolpyruvate (R00200, EC 2.7.1.40). Catalysed by pyruvate kinase: 136449831, 136449846, 136455937, 136456318, 136456329, 136472918, 136473168, 136478430, 136478481, 136481483, 136486274, 136486688, 136487702, 136492761, 136492839, 136499768, 136499927, 136506607, 136524036, 136524037, 136539307, 136539900, 136539990, 136544734, 136545320, 136551000.

Gluconeogenesis, oxaloacetate => fructose-6P (module M00003, complete in this genome)
1) Oxaloacetate => Phosphoenolpyruvate. ATP + Oxaloacetate <=> ADP + Phosphoenolpyruvate + CO2 (R00341, EC 4.1.1.49). Catalysed by phosphoenolpyruvate carboxykinase (ATP): 136540243.
2) Phosphoenolpyruvate <=> 2-Phospho-D-glycerate. Reaction R00658 (136506501, 136519708, 136520247, 136520293, 136527442, 136534000, 136535163, 136535948, 136546125, 136551708), as in step 9 of module M00001.
3) 2-Phospho-D-glycerate <=> 3-Phospho-D-glycerate. Reaction R01518 (136467733, 136467759, 136474871, 136475017, 136508609, 136522642, 136529402, 136531864, 136552181, 136450657, 136457247, 136531979, 136532601, 136532602, 136545350, 136473174, 136500643), as in step 8 of module M00001.
4) 3-Phospho-D-glycerate <=> 3-Phospho-D-glyceroyl phosphate. Reaction R01512 (136459220, 136459259, 136466693, 136475807, 136512290, 136516861, 136519398, 136525630, 136527608, 136536838), as in step 7 of module M00001.
5) 3-Phospho-D-glyceroyl phosphate <=> D-Glyceraldehyde 3-phosphate. Reaction R01061 (136466696, 136475866, 136476656, 136477629, 136477633, 136511633, 136520287, 136520423, 136520518, 136529883), as in step 6 of module M00001.
6) D-Glyceraldehyde 3-phosphate <=> Glycerone phosphate. Reaction R01015 (136450724, 136451632, 136456803, 136457769, 136457771, 136532104, 136532105, 136550070, 136550071), as in step 5 of module M00001.
7) Glycerone phosphate + D-Glyceraldehyde 3-phosphate <=> D-Fructose 1,6-bisphosphate. Reaction R01068 (136450953, 136450985, 136467045, 136483570, 136486423, 136486486, 136504454, 136504590, 136507970, 136508029, 136520618, 136525249, 136527188), as in step 4 of module M00001.
8) D-Fructose 1,6-bisphosphate => D-Fructose 6-phosphate. D-Fructose 1,6-bisphosphate + H2O <=> D-Fructose 6-phosphate + Orthophosphate (R00762, EC 3.1.3.11). Catalysed by fructose-1,6-bisphosphatase I: 136450828, 136456900, 136467085, 136501937, 136514008, 136514415, 136516877, 136522800, 136526902, 136527015, 136540190, 136540885.

Pyruvate oxidation, pyruvate => acetyl-CoA (module M00307, complete in this genome)
1) Pyruvate + Thiamin diphosphate => 2-(alpha-Hydroxyethyl)thiamine diphosphate. Pyruvate + Thiamin diphosphate <=> 2-(alpha-Hydroxyethyl)thiamine diphosphate + CO2 (R00014, EC 1.2.4.1, 4.1.1.1). Catalysed by pyruvate dehydrogenase E1 component subunit alpha: 136464432, 136467699, 136474736, 136474756, 136494314, 136527427; pyruvate dehydrogenase E1 component subunit beta: 136472895, 136501109, 136504383, 136530895, 136542139, 136549993; pyruvate decarboxylase: 136455962, 136457715, 136500847, 136513289, 136517505, 136533072, 136535872, 136547545.
2) 2-(alpha-Hydroxyethyl)thiamine diphosphate + Enzyme N6-(lipoyl)lysine <=> [Dihydrolipoyllysine-residue acetyltransferase] S-acetyldihydrolipoyllysine + Thiamin diphosphate (R03270, EC 1.2.4.1). Catalysed by pyruvate dehydrogenase E1 component subunit alpha: 136464432, 136467699, 136474736, 136474756, 136494314, 136527427; pyruvate dehydrogenase E1 component subunit beta: 136472895, 136501109, 136504383, 136530895, 136542139, 136549993.
3) [Dihydrolipoyllysine-residue acetyltransferase] S-acetyldihydrolipoyllysine <=> Acetyl-CoA + Enzyme N6-(dihydrolipoyl)lysine. Acetyl-CoA + Enzyme N6-(dihydrolipoyl)lysine <=> CoA + [Dihydrolipoyllysine-residue acetyltransferase] S-acetyldihydrolipoyllysine (R02569, EC 2.3.1.12). Catalysed by pyruvate dehydrogenase E2 component (dihydrolipoyllysine-residue acetyltransferase): 136466880, 136476089, 136477181, 136482919, 136500374, 136500872, 136503246, 136508318, 136535207, 136535208, 136537778, 136541938.
  Alternative to steps 1-3: Pyruvate => Acetyl-CoA. Pyruvate + CoA + NAD+ <=> Acetyl-CoA + CO2 + NADH + H+ (R00209, EC 1.2.1.104). Catalysed by pyruvate dehydrogenase E1 component subunit alpha: 136464432, 136467699, 136474736, 136474756, 136494314, 136527427; pyruvate dehydrogenase E1 component subunit beta: 136472895, 136501109, 136504383, 136530895, 136542139, 136549993; dihydrolipoyl dehydrogenase: 136449922, 136449943, 136510535, 136512245, 136512484, 136516700, 136516838; pyruvate dehydrogenase E2 component (dihydrolipoyllysine-residue acetyltransferase): 136466880, 136476089, 136477181, 136482919, 136500374, 136500872, 136503246, 136508318, 136535207, 136535208, 136537778, 136541938.
4) Enzyme N6-(dihydrolipoyl)lysine <=> Enzyme N6-(lipoyl)lysine. Enzyme N6-(dihydrolipoyl)lysine + NAD+ <=> Enzyme N6-(lipoyl)lysine + NADH + H+ (R07618, EC 1.8.1.4). Catalysed by dihydrolipoyl dehydrogenase: 136449922, 136449943, 136510535, 136512245, 136512484, 136516700, 136516838.

Further reactions
  alpha-D-Glucose <=> beta-D-Glucose (R01602, EC 5.1.3.3). Catalysed by aldose 1-epimerase: 136463640, 136483650, 136484077, 136485628, 136485875, 136490703, 136493085, 136494510, 136496825, 136496955, 136497015, 136497182, 136497256, 136497728, 136498263, 136498308, 136498312, 136538708, 136539782.
  beta-D-Glucose => beta-D-Glucose 6-phosphate. ATP + beta-D-Glucose <=> ADP + beta-D-Glucose 6-phosphate (R01600, EC 2.7.1.1). Catalysed by hexokinase: 136450439, 136450561, 136451096, 136455066, 136456528, 136457121, 136511932, 136513222, 136513590, 136514069, 136514118, 136517053, 136517648, 136517786.
  alpha-D-Glucose 6-phosphate <=> beta-D-Glucose 6-phosphate (R02739, EC 5.1.3.15, 5.3.1.9). Catalysed by glucose-6-phosphate 1-epimerase: 136456313, 136462810, 136462883, 136465519, 136471817, 136471909, 136488484, 136491384, 136492628, 136497324, 136497336, 136497827, 136500846, 136517156, 136543654, 136548229; glucose-6-phosphate isomerase: 136516865, 136542032, 136549914.
  alpha-D-Glucose 6-phosphate <=> beta-D-Fructose 6-phosphate (R02740, EC 5.3.1.9). Catalysed by glucose-6-phosphate isomerase: 136516865, 136542032, 136549914.
  D-Fructose 6-phosphate <=> D-Fructose 1,6-bisphosphate. Diphosphate + D-Fructose 6-phosphate <=> Orthophosphate + D-Fructose 1,6-bisphosphate (R00764, EC 2.7.1.90). Catalysed by diphosphate-dependent phosphofructokinase: 136464268, 136464328, 136474739, 136474749, 136499017, 136520215, 136520347, 136527805, 136541826, 136551576.
  D-Glyceraldehyde 3-phosphate => 3-Phospho-D-glycerate. D-Glyceraldehyde 3-phosphate + NADP+ + H2O <=> 3-Phospho-D-glycerate + NADPH + H+ (R01058, EC 1.2.1.9). Catalysed by glyceraldehyde-3-phosphate dehydrogenase (NADP+): 136457313, 136477155, 136500799.
  2,3-Bisphospho-D-glycerate => 2-Phospho-D-glycerate. 2,3-Bisphospho-D-glycerate + H2O <=> 2-Phospho-D-glycerate + Orthophosphate (R09532, EC 3.1.3.80). Catalysed by multiple inositol-polyphosphate phosphatase / 2,3-bisphosphoglycerate 3-phosphatase: 136489796, 136515684.
  Pyruvate <=> Phosphoenolpyruvate. ATP + Pyruvate + Orthophosphate <=> AMP + Phosphoenolpyruvate + Diphosphate (R00206, EC 2.7.9.1). Catalysed by pyruvate, orthophosphate dikinase: 136509969, 136518491, 136528696.
  Acetate => Acetyl-CoA. ATP + Acetate + CoA <=> AMP + Diphosphate + Acetyl-CoA (R00235, EC 6.2.1.1). Catalysed by acetyl-CoA synthetase: 136467102, 136473672, 136477345, 136494874, 136496587; acetate/butyrate---CoA ligase: 136532794, 136532808.
  2-(alpha-Hydroxyethyl)thiamine diphosphate => Acetaldehyde. Acetaldehyde + Thiamin diphosphate <=> 2-(alpha-Hydroxyethyl)thiamine diphosphate (R00755, EC 4.1.1.1). Catalysed by pyruvate decarboxylase: 136455962, 136457715, 136500847, 136513289, 136517505, 136533072, 136535872, 136547545.
  Acetaldehyde <=> Acetate. Acetaldehyde + NAD+ + H2O <=> Acetate + NADH + H+ (R00710, EC 1.2.1.3). Catalysed by aldehyde dehydrogenase (NAD+): 136474464, 136474487, 136481633, 136481640, 136486456, 136492220, 136497237, 136497409, 136508151, 136520222, 136527174, 136547525, 136547571; aldehyde dehydrogenase family 7 member A1: 136535291, 136541987, 136549888.
  (S)-Lactate <=> Pyruvate. (S)-Lactate + NAD+ <=> Pyruvate + NADH + H+ (R00703, EC 1.1.1.27). Catalysed by L-lactate dehydrogenase: 136462397, 136462398, 136462418, 136462419, 136470880, 136470881, 136470882, 136475510.
  Ethanol <=> Acetaldehyde. Ethanol + NADP+ <=> Acetaldehyde + NADPH + H+ (R00746, EC 1.1.1.2). Catalysed by alcohol dehydrogenase (NADP+): 136450731, 136450732, 136453538, 136456831, 136456832, 136459415, 136513434, 136513435, 136513437, 136514356, 136514358, 136517937.
  Ethanol <=> Acetaldehyde. Ethanol + NAD+ <=> Acetaldehyde + NADH + H+ (R00754, EC 1.1.1.1). Catalysed by S-(hydroxymethyl)glutathione dehydrogenase / alcohol dehydrogenase: 136467963, 136478337, 136478341, 136505665, 136505687, 136535126, 136540494, 136540495, 136542627, 136547251, 136547253; alcohol dehydrogenase class-P: 136456847, 136467389, 136481892, 136481971, 136484822, 136486693, 136518921, 136538408, 136538417, 136538432.
  D-Glucose 1-phosphate <=> alpha-D-Glucose 6-phosphate (R00959, EC 5.4.2.2). Catalysed by phosphoglucomutase: 136456237, 136472474, 136474771, 136475379, 136481598, 136534379, 136542828.

Modules complete in this genome
  Glycolysis, core module involving three-carbon compounds (M00002)
  Gluconeogenesis, oxaloacetate => fructose-6P (M00003)
  Glycolysis (Embden-Meyerhof pathway), glucose => pyruvate (M00001)
  Pyruvate oxidation, pyruvate => acetyl-CoA (M00307)
